L-threonine biosynthesis in Nitrosococcus watsonii C-113

Class: Amino-acid biosynthesis. Proteins placed by automatic annotation (unreviewed entries).

Sub-pathway: L-threonine from L-aspartate
Step 1 of 5: aspartate kinase (EC 2.7.2.4). Genes: Nwat_2002 (D8K7F9), Nwat_0795 (D8KBY6)
  L-aspartate + ATP = 4-phospho-L-aspartate + ADP [RHEA:23776]
Step 2 of 5: aspartate-semialdehyde dehydrogenase (EC 1.2.1.11). Genes: asd (Nwat_2017, D8K7H4)
  L-aspartate 4-semialdehyde + phosphate + NADP(+) = 4-phospho-L-aspartate + NADPH + H(+) [RHEA:24284]
Step 3 of 5: homoserine dehydrogenase (EC 1.1.1.3). Genes: Nwat_0680 (D8KBM5)
  L-homoserine + NAD(+) = L-aspartate 4-semialdehyde + NADH + H(+) [RHEA:15757]
Step 5 of 5: threonine synthase (EC 4.2.3.1). Genes: Nwat_0681 (D8KBM6)
  O-phospho-L-homoserine + H2O = L-threonine + phosphate [RHEA:10840]
